L-homocysteine biosynthesis in Tsukamurella spumae

Class: Amino-acid biosynthesis. Proteins placed by automatic annotation (unreviewed entries).

Sub-pathway: L-homocysteine from S-adenosyl-L-homocysteine
Step 1 of 1: adenosylhomocysteinase (EC 3.13.2.1). Genes: ahcY (HF999_09475, A0A846X2P8)
  S-adenosyl-L-homocysteine + H2O = L-homocysteine + adenosine [RHEA:21708]
